UDP-alpha-D-xylose biosynthesis in Allomesorhizobium camelthorni

Class: Nucleotide-sugar biosynthesis. Proteins placed by automatic annotation (unreviewed entries).

Other members. Genes: G6N73_26500 (A0A6G4WKC3), G6N73_33450 (A0A6G4WMN7)
